Myo-inositol degradation into D-glucuronate in Mus spicilegus

Class: Polyol metabolism. Proteins placed by automatic annotation (unreviewed entries).

Sub-pathway: D-glucuronate from myo-inositol
Step 1 of 1: inositol oxygenase (EC 1.13.99.1). Genes: ENSMSIG00000022365.1 (A0A8C6HVI8)
  myo-inositol + O2 = D-glucuronate + H2O + H(+) [RHEA:23696]
